A KEGG organism pathway
Organism: Bacillus spizizenii T30 (Prokaryotes > Bacteria > Bacilli > Bacillus)
Genes are placed on KEGG's reference pathway by orthology. The organism may not use every step.

## Reactions
L-Tyrosine <=> 3-(4-Hydroxyphenyl)pyruvate. L-Tyrosine + 2-Oxoglutarate <=> 3-(4-Hydroxyphenyl)pyruvate + L-Glutamate (R00734, EC 2.6.1.1, 2.6.1.9). Catalysed by aspartate aminotransferase: BIS30_00830; histidinol-phosphate aminotransferase: BIS30_00955; aspartate aminotransferase: BIS30_15485.
L-Tyrosine => 3-(4-Hydroxyphenyl)pyruvate. L-Tyrosine + H2O + Oxygen <=> 3-(4-Hydroxyphenyl)pyruvate + Ammonia + Hydrogen peroxide (R00729, EC 1.4.3.2). Catalysed by L-amino-acid oxidase: BIS30_00055.
Tyramine => 4-Hydroxyphenylacetaldehyde. Tyramine + H2O + Oxygen <=> 4-Hydroxyphenylacetaldehyde + Ammonia + Hydrogen peroxide (R02382, EC 1.4.3.4). Catalysed by monoamine oxidase: BIS30_00055.
4-Hydroxyphenylacetate => 3,4-Dihydroxyphenylacetate. 4-Hydroxyphenylacetate + Oxygen + NADH + H+ <=> 3,4-Dihydroxyphenylacetate + NAD+ + H2O (R02698, EC 1.14.14.9). Catalysed by 4-hydroxyphenylacetate 3-monooxygenase: BIS30_20495.
Succinate semialdehyde => Succinate. Succinate semialdehyde + NAD+ + H2O <=> Succinate + NADH + H+ (R00713, EC 1.2.1.16). Catalysed by succinate-semialdehyde dehydrogenase / glutarate-semialdehyde dehydrogenase: gabD (BIS30_12535).
Succinate semialdehyde => Succinate. Succinate semialdehyde + NADP+ + H2O <=> Succinate + NADPH + H+ (R00714, EC 1.2.1.16, 1.2.1.79). Catalysed by succinate-semialdehyde dehydrogenase / glutarate-semialdehyde dehydrogenase: gabD.
Dopamine => 3,4-Dihydroxyphenylacetaldehyde. Dopamine + H2O + Oxygen <=> 3,4-Dihydroxyphenylacetaldehyde + Ammonia + Hydrogen peroxide (R04300, EC 1.4.3.4). Catalysed by monoamine oxidase: BIS30_00055.
3-Methoxytyramine => 3-Methoxy-4-hydroxyphenylacetaldehyde. 3-Methoxytyramine + H2O + Oxygen <=> 3-Methoxy-4-hydroxyphenylacetaldehyde + Hydrogen peroxide + Ammonia (R04890, EC 1.4.3.4). Catalysed by monoamine oxidase: BIS30_00055.
L-Noradrenaline => 3,4-Dihydroxymandelaldehyde. L-Noradrenaline + H2O + Oxygen <=> 3,4-Dihydroxymandelaldehyde + Ammonia + Hydrogen peroxide (R02532, EC 1.4.3.4). Catalysed by monoamine oxidase: BIS30_00055.
L-Normetanephrine => 3-Methoxy-4-hydroxyphenylglycolaldehyde. L-Normetanephrine + H2O + Oxygen <=> 3-Methoxy-4-hydroxyphenylglycolaldehyde + Ammonia + Hydrogen peroxide (R04893, EC 1.4.3.4). Catalysed by monoamine oxidase: BIS30_00055.
L-Adrenaline => 3,4-Dihydroxymandelaldehyde. L-Adrenaline + H2O + Oxygen <=> 3,4-Dihydroxymandelaldehyde + Methylamine + Hydrogen peroxide (R02919, EC 1.4.3.4). Catalysed by monoamine oxidase: BIS30_00055.
L-Metanephrine => 3-Methoxy-4-hydroxyphenylglycolaldehyde. L-Metanephrine + H2O + Oxygen <=> 3-Methoxy-4-hydroxyphenylglycolaldehyde + Hydrogen peroxide + Methylamine (R04894, EC 1.4.3.4). Catalysed by monoamine oxidase: BIS30_00055.
3-Hydroxyphenylacetate => 3,4-Dihydroxyphenylacetate. 3-Hydroxyphenylacetate + Oxygen + NADH + H+ <=> 3,4-Dihydroxyphenylacetate + NAD+ + H2O (R03299, EC 1.14.14.9). Catalysed by 4-hydroxyphenylacetate 3-monooxygenase: BIS30_20495.
3,4-Dihydroxyphenylethyleneglycol <=> 3,4-Dihydroxymandelaldehyde. 3,4-Dihydroxyphenylethyleneglycol + NAD+ <=> 3,4-Dihydroxymandelaldehyde + NADH + H+ (R04880, EC 1.1.1.1). Catalysed by S-(hydroxymethyl)glutathione dehydrogenase / alcohol dehydrogenase: BIS30_02825.

## Compounds on the reference map, across all species
Pyruvate; Succinate; L-Tyrosine; Fumarate; Phenol; Acetoacetate; Succinate semialdehyde; 3,4-Dihydroxy-L-phenylalanine; Tyramine; Hydroquinone; Homogentisate; L-Noradrenaline; 2,5-Dihydroxybenzoate; 4-Hydroxyphenylacetate; L-Adrenaline; 4-Coumarate; Dopaquinone; 4-Maleylacetoacetate; 3,5-Diiodo-L-tyrosine; 4-Fumarylacetoacetate; 3,4-Dihydroxyphenylacetate; 3-(4-Hydroxyphenyl)pyruvate; Maleic acid; L-Dopachrome; Thyroxine; Rosmarinate; Maleylpyruvate; N-Methyltyramine; Triiodothyronine; 3-Fumarylpyruvate; 3-Iodo-L-tyrosine; 2-Oxohept-3-enedioate; 4-Chlorophenylacetate; Dopamine; 4-Hydroxyphenylacetaldehyde; (R)-3-(4-Hydroxyphenyl)lactate; 3,4-Dihydroxyphenylacetaldehyde; 3-(3,4-Dihydroxyphenyl)pyruvate; 5-Carboxy-2-oxohept-3-enedioate; 5,6-Dihydroxyindole-2-carboxylate; 5-Carboxymethyl-2-hydroxymuconate; 3-Amino-3-(4-hydroxyphenyl)propanoate; 2-Hydroxy-5-carboxymethylmuconate semialdehyde; 4-(L-Alanin-3-yl)-2-hydroxy-cis,cis-muconate 6-semialdehyde; 5-(L-Alanin-3-yl)-2-hydroxy-cis,cis-muconate 6-semialdehyde; 4-Hydroxyphenylacetyl-CoA; 2-Hydroxy-3-(4-hydroxyphenyl)propenoate; 3,4-Dihydroxyphenylethyleneglycol; 3,4-Dihydroxymandelaldehyde; 5,6-Dihydroxyindole; Indole-5,6-quinone; 3,4-Dihydroxymandelate; 3-Methoxy-4-hydroxyphenylacetaldehyde; Homovanillate; 3-Methoxy-4-hydroxyphenylglycolaldehyde; 3-Methoxy-4-hydroxymandelate; Gentisate aldehyde; 3-Methoxytyramine; L-Metanephrine; L-Normetanephrine; 3-Hydroxyphenylacetate; 3-Methoxy-4-hydroxyphenylethyleneglycol; 4-Hydroxyphenylacetylglutamic acid; p-Hydroxyphenylacetylglycine; 2-Hydroxyhepta-2,4-dienedioate; 2-Carboxy-2,3-dihydro-5,6-dihydroxyindole; 4-Hydroxyphenylethanol; Salidroside; Stizolobate; Stizolobinate; Hordenine; 2,4-Dihydroxyhept-2-enedioate; 3,4-Dihydroxyphenylpropanoate; Cysteinyldopa; Phaeomelanin; Eumelanin; 5,6-Indolequinone-2-carboxylic acid; (R)-3-(3,4-Dihydroxyphenyl)lactate

Name of this pathway: Tyrosine metabolism - Bacillus spizizenii T30
KEGG pathway bit00350
Class: Metabolism > Amino acid metabolism

## Related pathways
Citrate cycle (TCA cycle); Phenylalanine metabolism; Phenylalanine, tyrosine and tryptophan biosynthesis; Pyruvate metabolism; Dioxin degradation; Butanoate metabolism
